One subsystem of Paraburkholderia_fungorum_MAG_01_testmultiplegenomes (TheMEMOLab/SalmonMicrobialGenomeAtlas_SMGA), a genome-scale metabolic model of Paraburkholderia fungorum: 4 reactions.

1. Mevalonate Kinase (ATP) Cytosol
   ATP + (R)-mevalonate -> (R)-5-phosphonatomevalonate(3-) + ADP + H+  (cytosol)

2. Phosphomevalonate Kinase, Cytosol
   (R)-5-phosphonatomevalonate(3-) + ATP -> (R)-5-Diphosphomevalonate + ADP  (cytosol)

3. Diphosphomevalonate Decarboxylase, Cytosol
   (R)-5-Diphosphomevalonate + ATP -> ADP + CO2 + Isopentenyl diphosphate + phosphate  (cytosol)

4. Isopentenyl-Diphosphate D-Isomerase, EC 5.3.3.2
   Isopentenyl diphosphate <-> Dimethylallyl diphosphate  (cytosol)

Subsystem: Squalene and cholesterol synthesis